A KEGG organism pathway
Organism: Kwoniella shivajii (Eukaryotes > Fungi > Basidiomycetes > Tremellomycetes)
The steps and any description are KEGG's general ones. This genome's genes are matched to them by orthology.

## Reaction sequence 1 (genes listed for only part of it)
(1) Propanoyl-CoA <=> Propenoyl-CoA. Propanoyl-CoA + Oxygen <=> Propenoyl-CoA + Hydrogen peroxide (R12356, EC 1.3.3.6). Catalysed by acyl-CoA oxidase: IL334_005738 (87957868).
(2) Propenoyl-CoA <=> 3-Hydroxypropionyl-CoA. 3-Hydroxypropionyl-CoA <=> Propenoyl-CoA + H2O (R03045, EC 4.2.1.17, 4.2.1.-). Catalysed by enoyl-CoA hydratase: IL334_003650 (87955781); multifunctional beta-oxidation protein: IL334_004463 (87956594).
(3) 3-Hydroxypropionyl-CoA <=> 3-Hydroxypropanoate. 3-Hydroxypropanoate + CoA <=> 3-Hydroxypropionyl-CoA + H2O (R03158, EC 3.1.2.4). Catalysed by 3-hydroxyisobutyryl-CoA hydrolase: IL334_003366 (87955497).
(4) 3-Hydroxypropanoate <=> 3-Oxopropanoate. Reaction R01608. No gene is listed for this step.
(5) 3-Oxopropanoate => Acetyl-CoA. 3-Oxopropanoate + CoA + NAD+ <=> Acetyl-CoA + CO2 + NADH + H+ (R00705, EC 1.2.1.18, 1.2.1.27). Catalysed by malonate-semialdehyde dehydrogenase (acetylating) / methylmalonate-semialdehyde dehydrogenase: IL334_007146 (87959276). Alternatively: 3-Oxopropanoate + CoA + NADP+ <=> Acetyl-CoA + CO2 + NADPH + H+ (R00706, EC 1.2.1.18). Catalysed by malonate-semialdehyde dehydrogenase (acetylating) / methylmalonate-semialdehyde dehydrogenase: IL334_007146.

## Further reactions
* beta-Alanine <=> 3-Oxopropanoate. beta-Alanine + 2-Oxoglutarate <=> 3-Oxopropanoate + L-Glutamate (R00908, EC 2.6.1.19). Catalysed by 4-aminobutyrate aminotransferase: IL334_000986 (87953117), IL334_001846 (87953977); 4-aminobutyrate aminotransferase / (S)-3-amino-2-methylpropionate transaminase: IL334_006524 (87958654).
* beta-Alanine => Pantothenate. ATP + (R)-Pantoate + beta-Alanine <=> AMP + Diphosphate + Pantothenate (R02473, EC 6.3.2.1). Catalysed by pantoate--beta-alanine ligase: IL334_002015 (87954146).
* L-Aspartate => beta-Alanine. L-Aspartate <=> beta-Alanine + CO2 (R00489, EC 4.1.1.15). Catalysed by glutamate decarboxylase: IL334_000325 (87952456).
* 5,6-Dihydrouracil <=> 3-Ureidopropionate. 5,6-Dihydrouracil + H2O <=> 3-Ureidopropionate (R02269, EC 3.5.2.2). Catalysed by dihydropyrimidinase: IL334_006201 (87958331).
* 3-Aminopropanal => beta-Alanine. 3-Aminopropanal + NAD+ + H2O <=> beta-Alanine + NADH + H+ (R00904, EC 1.2.1.3). Catalysed by aldehyde dehydrogenase (NAD+): IL334_004532 (87956663), IL334_005850 (87957980), IL334_007904 (87960034); aldehyde dehydrogenase family 7 member A1: IL334_007536 (87959666).
* 4-Aminobutyraldehyde => 4-Aminobutanoate. 4-Aminobutyraldehyde + NAD+ + H2O <=> 4-Aminobutanoate + NADH + H+ (R02549, EC 1.2.1.3). Catalysed by aldehyde dehydrogenase (NAD+): IL334_004532, IL334_005850, IL334_007904; aldehyde dehydrogenase family 7 member A1: IL334_007536.
* 1,3-Diaminopropane => 3-Aminopropanal. 1,3-Diaminopropane + Oxygen + H2O <=> 3-Aminopropanal + Ammonia + Hydrogen peroxide (R03139, EC 1.4.3.21). Catalysed by primary-amine oxidase: IL334_001842 (87953973), IL334_004499 (87956630), IL334_005600 (87957731), IL334_005785 (87957915).

This pathway is beta-Alanine metabolism - Kwoniella shivajii.
KEGG pathway ksh00410
Class: Metabolism > Metabolism of other amino acids
